Organism: Thalassospira mesophila. Proteins placed by automatic annotation (unreviewed entries).

Other members. Genes: acpP (TMES_14980, A0A1Y2KYB2)

Pathway: KDO(2)-lipid A biosynthesis (glycolipid biosynthesis) in Thalassospira mesophila.
